L-serine biosynthesis in Caballeronia novacaledonica

Class: Amino-acid biosynthesis. Proteins placed by automatic annotation (unreviewed entries).

Sub-pathway: L-serine from 3-phospho-D-glycerate
Step 2 of 3: phosphoserine transaminase (EC 2.6.1.52). Genes: serC (NOV72_03123, A0A2U3I6U9)
  O-phospho-L-serine + 2-oxoglutarate = 3-phosphooxypyruvate + L-glutamate [RHEA:14329]
  4-(phosphooxy)-L-threonine + 2-oxoglutarate = (R)-3-hydroxy-2-oxo-4-phosphooxybutanoate + L-glutamate [RHEA:16573]
Step 3 of 3: phosphoserine phosphatase (EC 3.1.3.3). Genes: NOV72_05480 (A0A2U3IDJ1)
  O-phospho-D-serine + H2O = D-serine + phosphate [RHEA:24873]
  O-phospho-L-serine + H2O = L-serine + phosphate [RHEA:21208]
